MapMan bin: Vesicle trafficking > endocytic trafficking > ESCRT-mediated sorting > VPS4-VTA1 ESCRT-disassembly complex
Species: Panicum hallii
Database: MapMan bin assignment (PLAZA 5.0)
Identifier: 22.4.1.4
Parent bin: Vesicle trafficking > endocytic trafficking > ESCRT-mediated sorting
Child terms with annotated genes: Vesicle trafficking > endocytic trafficking > ESCRT-mediated sorting > VPS4-VTA1 ESCRT-disassembly complex > ATPase component VPS4/SKD1 (1); Vesicle trafficking > endocytic trafficking > ESCRT-mediated sorting > VPS4-VTA1 ESCRT-disassembly complex > regulatory component VTA1 (1)

Vesicle trafficking > endocytic trafficking > ESCRT-mediated sorting > VPS4-VTA1 ESCRT-disassembly complex > ATPase component VPS4/SKD1 (1):
Pahal.5G468600

Vesicle trafficking > endocytic trafficking > ESCRT-mediated sorting > VPS4-VTA1 ESCRT-disassembly complex > regulatory component VTA1 (1):
- Pahal.4G238500
